Isopentenyl diphosphate biosynthesis via DXP pathway in Chitinophaga skermanii

Class: Isoprenoid biosynthesis. Proteins placed by automatic annotation (unreviewed entries).

Sub-pathway: isopentenyl diphosphate from 1-deoxy-D-xylulose 5-phosphate
Step 1 of 6: 1-deoxy-D-xylulose-5-phosphate reductoisomerase (EC 1.1.1.267). Genes: dxr (LX64_02167, A0A327QMU7)
  2-C-methyl-D-erythritol 4-phosphate + NADP(+) = 1-deoxy-D-xylulose 5-phosphate + NADPH + H(+) [RHEA:13717]
Step 2 of 6: 2-C-methyl-D-erythritol 4-phosphate cytidylyltransferase (EC 2.7.7.60). Genes: ispD (LX64_04415, A0A327Q826)
  2-C-methyl-D-erythritol 4-phosphate + CTP + H(+) = 4-CDP-2-C-methyl-D-erythritol + diphosphate [RHEA:13429]
Step 3 of 6: 4-(cytidine 5'-diphospho)-2-C-methyl-D-erythritol kinase (EC 2.7.1.148). Genes: ispE (LX64_02123, A0A327QT18)
  4-CDP-2-C-methyl-D-erythritol + ATP = 4-CDP-2-C-methyl-D-erythritol 2-phosphate + ADP + H(+) [RHEA:18437]
Step 4 of 6: 2-C-methyl-D-erythritol 2,4-cyclodiphosphate synthase (EC 4.6.1.12). Genes: ispF (LX64_00215, A0A327R1S2)
  4-CDP-2-C-methyl-D-erythritol 2-phosphate = 2-C-methyl-D-erythritol 2,4-cyclic diphosphate + CMP [RHEA:23864]
Step 5 of 6: (E)-4-hydroxy-3-methylbut-2-enyl-diphosphate synthase (flavodoxin) (EC 1.17.7.3); (E)-4-hydroxy-3-methylbut-2-enyl-diphosphate synthase (ferredoxin) (EC 1.17.7.1). Genes: ispG (LX64_05119, A0A327PZ95)
  (2E)-4-hydroxy-3-methylbut-2-enyl diphosphate + oxidized [flavodoxin] + H2O + 2 H(+) = 2-C-methyl-D-erythritol 2,4-cyclic diphosphate + reduced [flavodoxin] [RHEA:43604]
  (2E)-4-hydroxy-3-methylbut-2-enyl diphosphate + 2 oxidized [2Fe-2S]-[ferredoxin] + H2O = 2-C-methyl-D-erythritol 2,4-cyclic diphosphate + 2 reduced [2Fe-2S]-[ferredoxin] + H(+) [RHEA:26119]
